Malonyl-CoA biosynthesis in Nothoprocta ornata

Class: Lipid metabolism. Proteins placed by automatic annotation (unreviewed entries).

Other members. Genes: Acacb (NOTORN_R09406, A0A7K7B6Y5), Acac (NOTORN_R04170, A0A7K7B7Q2)
